Organism: Oceanobacillus sojae. Proteins placed by automatic annotation (unreviewed entries).

Sub-pathway: L-glutamate 5-semialdehyde from L-glutamate
Step 1 of 2: glutamate 5-kinase (EC 2.7.2.11). Genes: proB (OSO01_04910, A0A511ZE81)
  L-glutamate + ATP = L-glutamyl 5-phosphate + ADP [RHEA:14877]
Step 2 of 2: glutamate-5-semialdehyde dehydrogenase (EC 1.2.1.41). Genes: proA (OSO01_04900, A0A511ZEB5)
  L-glutamate 5-semialdehyde + phosphate + NADP(+) = L-glutamyl 5-phosphate + NADPH + H(+) [RHEA:19541]

Sub-pathway: L-glutamate 5-semialdehyde from L-ornithine
Step 1 of 1: ornithine aminotransferase (EC 2.6.1.13). Genes: rocD (OSO01_27130, A0A511ZKJ5)
  a 2-oxocarboxylate + L-ornithine = L-glutamate 5-semialdehyde + an L-alpha-amino acid [RHEA:13877]

Sub-pathway: L-proline from L-glutamate 5-semialdehyde
Step 1 of 1: pyrroline-5-carboxylate reductase (EC 1.5.1.2). Genes: proC (OSO01_46880, A0A511ZRC2)
  L-proline + NAD(+) = (S)-1-pyrroline-5-carboxylate + NADH + 2 H(+) [RHEA:14105]
  L-proline + NADP(+) = (S)-1-pyrroline-5-carboxylate + NADPH + 2 H(+) [RHEA:14109]

Pathway: L-proline biosynthesis (amino-acid biosynthesis) in Oceanobacillus sojae.
